One subsystem of EMBL GEMs Fibrobacter intestinalis ATCC 43854, a genome-scale metabolic model of Fibrobacter intestinalis ATCC 43854: 52 reactions and 15 genes.
The model file names no subsystems; reactions are grouped by the subsystem or pathway that their identifiers have in BiGG, VMH, KEGG or MetaCyc, so a group may be only a fragment of its pathway.

1. 2-Acyl-sn-glycero-3-phosphoethanolamine (n-C12:0) transporter via facilitated diffusion (periplasm)
   2-Acyl-sn-glycero-3-phosphoethanolamine (n-C12:0) [periplasm] => 2-Acyl-sn-glycero-3-phosphoethanolamine (n-C12:0) [cytosol]

2. 2-Acyl-sn-glycero-3-phosphoethanolamine (n-C14:0) transporter via facilitated diffusion (periplasm)
   2-Acyl-sn-glycero-3-phosphoethanolamine (n-C14:0) [periplasm] => 2-Acyl-sn-glycero-3-phosphoethanolamine (n-C14:0) [cytosol]

3. 2-Acyl-sn-glycero-3-phosphoethanolamine (n-C16:1) transporter via facilitated diffusion (periplasm)
   2-Acyl-sn-glycero-3-phosphoethanolamine (n-C16:1) [periplasm] => 2-Acyl-sn-glycero-3-phosphoethanolamine (n-C16:1) [cytosol]

4. 2-Acyl-sn-glycero-3-phosphoethanolamine (n-C18:1) transporter via facilitated diffusion (periplasm)
   2-Acyl-sn-glycero-3-phosphoethanolamine (n-C18:1) [periplasm] => 2-Acyl-sn-glycero-3-phosphoethanolamine (n-C18:1) [cytosol]

5. 2-Acyl-sn-glycero-3-phosphoglycerol (n-C12:0) transporter via facilitated diffusion (periplasm)
   2-Acyl-sn-glycero-3-phosphoglycerol (n-C12:0) [periplasm] => 2-Acyl-sn-glycero-3-phosphoglycerol (n-C12:0) [cytosol]

6. 2-Acyl-sn-glycero-3-phosphoglycerol (n-C14:0) transporter via facilitated diffusion (periplasm)
   2-Acyl-sn-glycero-3-phosphoglycerol (n-C14:0) [periplasm] => 2-Acyl-sn-glycero-3-phosphoglycerol (n-C14:0) [cytosol]

7. 2-Acyl-sn-glycero-3-phosphoglycerol (n-C16:0) transporter via facilitated diffusion (periplasm)
   2-Acyl-sn-glycero-3-phosphoglycerol (n-C16:0) [periplasm] => 2-Acyl-sn-glycero-3-phosphoglycerol (n-C16:0) [cytosol]

8. 2-Acyl-sn-glycero-3-phosphoglycerol (n-C16:1) transporter via facilitated diffusion (periplasm)
   2-Acyl-sn-glycero-3-phosphoglycerol (n-C16:1) [periplasm] => 2-Acyl-sn-glycero-3-phosphoglycerol (n-C16:1) [cytosol]

9. 2-Acyl-sn-glycero-3-phosphoglycerol (n-C18:0) transporter via facilitated diffusion (periplasm)
   2-Acyl-sn-glycero-3-phosphoglycerol (n-C18:0) [periplasm] => 2-Acyl-sn-glycero-3-phosphoglycerol (n-C18:0) [cytosol]

10. 2-Acyl-sn-glycero-3-phosphoglycerol (n-C18:1) transporter via facilitated diffusion (periplasm)
   2-Acyl-sn-glycero-3-phosphoglycerol (n-C18:1) [periplasm] => 2-Acyl-sn-glycero-3-phosphoglycerol (n-C18:1) [cytosol]

11. Acetate transport out via proton symport (periplasm)
   Acetate [cytosol] + H+ [cytosol] => Acetate [periplasm] + H+ [periplasm]

12. D-alanyl-D-alanine (DalaDala) transport via ABC system (periplasm)
   ATP [cytosol] + H2O [cytosol] + D-Alanyl-D-alanine [periplasm] => ADP [cytosol] + D-Alanyl-D-alanine [cytosol] + H+ [cytosol] + Phosphate [cytosol]

13. L-arginine transport via ABC system (periplasm), EC 3.6.3.21
   ATP [cytosol] + H2O [cytosol] + L-Arginine [periplasm] => ADP [cytosol] + L-Arginine [cytosol] + H+ [cytosol] + Phosphate [cytosol]
   Genes: WP_073302136.1 and WP_078776641.1

14. Arginine/agmatine antiport (periplasm)
   Agmatine [cytosol] + L-Arginine [periplasm] <=> L-Arginine [cytosol] + Agmatine [periplasm]

15. Catechol transport via diffusion   periplasm
   Catechol [periplasm] <=> Catechol [cytosol]

16. CO2 transporter via diffusion (periplasm)
   CO2 [periplasm] <=> CO2 [cytosol]
   Genes: none (spontaneous)

17. L-cysteine export via facilitated transport
   L-Cysteine [cytosol] => L-Cysteine [periplasm]
   Genes: WP_078777212.1

18. D-alanine transport in via proton symport (periplasm)
   D-Alanine [periplasm] + H+ [periplasm] => D-Alanine [cytosol] + H+ [cytosol]

19. Iron (II) transport via ABC system (GTP) (periplasm)
   GTP [cytosol] + H2O [cytosol] + Fe2+ [periplasm] => Fe2+ [cytosol] + GDP [cytosol] + H+ [cytosol] + Phosphate [cytosol]
   Genes: WP_078776818.1

20. Iron (III) transport via ABC system (GTP) (periplasm)
   GTP [cytosol] + H2O [cytosol] + Fe3+ [periplasm] => Fe3+ [cytosol] + GDP [cytosol] + H+ [cytosol] + Phosphate [cytosol]
   Genes: WP_078776818.1

21. D-glucose transport in via proton symport (periplasm)
   D-Glucose [periplasm] + H+ [periplasm] => D-Glucose [cytosol] + H+ [cytosol]
   Genes: WP_078776501.1

22. D-glucuronate transport via proton symport, reversible (periplasm)
   D-Glucuronate [periplasm] + H+ [periplasm] <=> D-Glucuronate [cytosol] + H+ [cytosol]

23. Glycerol transport via channel (periplasm)
   Glycerol [cytosol] <=> Glycerol [periplasm]
   Genes: none (spontaneous)

24. H2O transport via diffusion (periplasm)
   H2O [periplasm] <=> H2O [cytosol]
   Genes: WP_078775414.1 (can also be spontaneous)

25. Hydrogen transport diffusion (periplasm)
   H2 [periplasm] <=> H2 [cytosol]
   Genes: none (spontaneous)

26. L-isoleucine reversible transport via proton symport (periplasm)
   H+ [periplasm] + L-Isoleucine [periplasm] <=> H+ [cytosol] + L-Isoleucine [cytosol]

27. KDO(2)-lipid IV A transport via ABC system (periplasm)
   ATP [cytosol] + H2O [cytosol] + KDO(2)-lipid IV(A) [cytosol] => ADP [cytosol] + H+ [cytosol] + Phosphate [cytosol] + KDO(2)-lipid IV(A) [periplasm]

28. L-lysine transport via ABC system (periplasm), EC 3.6.3.21
   ATP [cytosol] + H2O [cytosol] + L-Lysine [periplasm] => ADP [cytosol] + H+ [cytosol] + L-Lysine [cytosol] + Phosphate [cytosol]
   Genes: WP_073302136.1 and WP_078776641.1

29. Methanol reversible transport via diffusion (periplasm)
   Methanol [periplasm] <=> Methanol [cytosol]
   Genes: none (spontaneous)

30. Nickel transport out via antiport (periplasm)
   Nickel [cytosol] + H+ [periplasm] + Potassium [periplasm] => H+ [cytosol] + Potassium [cytosol] + Nickel [periplasm]

31. Oxalate:Formate antiporter (periplasm)
   Formate [cytosol] + Oxalate [periplasm] <=> Oxalate [cytosol] + Formate [periplasm]

32. Phosphatidylethanolamine transport via ABC system (n-C12:0, periplasm)
   ATP [cytosol] + H2O [cytosol] + Phosphatidylethanolamine (didodecanoyl, n-C12:0) [cytosol] => ADP [cytosol] + H+ [cytosol] + Phosphate [cytosol] + Phosphatidylethanolamine (didodecanoyl, n-C12:0) [periplasm]

33. Phosphatidylethanolamine transport via ABC system (n-C14:0, periplasm)
   ATP [cytosol] + H2O [cytosol] + Phosphatidylethanolamine (ditetradecanoyl, n-C14:0) [cytosol] => ADP [cytosol] + H+ [cytosol] + Phosphate [cytosol] + Phosphatidylethanolamine (ditetradecanoyl, n-C14:0) [periplasm]

34. Phosphatidylethanolamine transport via ABC system (n-C16:1, periplasm)
   ATP [cytosol] + H2O [cytosol] + Phosphatidylethanolamine (dihexadec-9enoyl, n-C16:1) [cytosol] => ADP [cytosol] + H+ [cytosol] + Phosphate [cytosol] + Phosphatidylethanolamine (dihexadec-9enoyl, n-C16:1) [periplasm]

35. Phosphatidylethanolamine transport via ABC system (n-C18:1, periplasm)
   ATP [cytosol] + H2O [cytosol] + Phosphatidylethanolamine (dioctadec-11-enoyl, n-C18:1) [cytosol] => ADP [cytosol] + H+ [cytosol] + Phosphate [cytosol] + Phosphatidylethanolamine (dioctadec-11-enoyl, n-C18:1) [periplasm]

36. Phosphatidylglycerol transport via ABC system (n-C12:0, periplasm)
   ATP [cytosol] + H2O [cytosol] + Phosphatidylglycerol (didodecanoyl, n-C12:0) [cytosol] => ADP [cytosol] + H+ [cytosol] + Phosphate [cytosol] + Phosphatidylglycerol (didodecanoyl, n-C12:0) [periplasm]

37. Phosphatidylglycerol transport via ABC system (n-C14:0, periplasm)
   ATP [cytosol] + H2O [cytosol] + Phosphatidylglycerol (ditetradecanoyl, n-C14:0) [cytosol] => ADP [cytosol] + H+ [cytosol] + Phosphate [cytosol] + Phosphatidylglycerol (ditetradecanoyl, n-C14:0) [periplasm]

38. Phosphatidylglycerol transport via ABC system (n-C16:0, periplasm)
   ATP [cytosol] + H2O [cytosol] + Phosphatidylglycerol (dihexadecanoyl, n-C16:0) [cytosol] => ADP [cytosol] + H+ [cytosol] + Phosphate [cytosol] + Phosphatidylglycerol (dihexadecanoyl, n-C16:0) [periplasm]

39. Phosphatidylglycerol transport via ABC system (n-C16:1, periplasm)
   ATP [cytosol] + H2O [cytosol] + Phosphatidylglycerol (dihexadec-9-enoyl, n-C16:1) [cytosol] => ADP [cytosol] + H+ [cytosol] + Phosphate [cytosol] + Phosphatidylglycerol (dihexadec-9-enoyl, n-C16:1) [periplasm]

40. Phosphatidylglycerol transport via ABC system (n-C18:0, periplasm)
   ATP [cytosol] + H2O [cytosol] + Phosphatidylglycerol (dioctadecanoyl, n-C18:0) [cytosol] => ADP [cytosol] + H+ [cytosol] + Phosphate [cytosol] + Phosphatidylglycerol (dioctadecanoyl, n-C18:0) [periplasm]

41. Phosphatidylglycerol transport via ABC system (n-C18:1, periplasm)
   ATP [cytosol] + H2O [cytosol] + Phosphatidylglycerol (dioctadec-11-enoyl, n-C18:1) [cytosol] => ADP [cytosol] + H+ [cytosol] + Phosphate [cytosol] + Phosphatidylglycerol (dioctadec-11-enoyl, n-C18:1) [periplasm]

42. Protoheme transport via ABC system (periplasm), EC 3.6.3.41
   ATP [cytosol] + H2O [cytosol] + Protoheme [cytosol] => ADP [cytosol] + H+ [cytosol] + Phosphate [cytosol] + Protoheme [periplasm]
   Genes: WP_073305752.1 and WP_078775256.1 and WP_078776050.1

43. Na+/Propionate symporter (periplasm)
   Sodium [periplasm] + Propionate (n-C3:0) [periplasm] => Sodium [cytosol] + Propionate (n-C3:0) [cytosol]
   Genes: WP_078775661.1

44. L-Prolinylglycine (Pro-Gly) transport via ABC system (periplasm)
   ATP [cytosol] + H2O [cytosol] + L-Prolinylglycine [periplasm] => ADP [cytosol] + H+ [cytosol] + Phosphate [cytosol] + L-Prolinylglycine [cytosol]

45. Na+/Proline-L symporter (periplasm)
   Sodium [periplasm] + L-Proline [periplasm] => Sodium [cytosol] + L-Proline [cytosol]
   Genes: WP_078775661.1

46. D Tartrate facilitated transport periplasm
   D-tartrate [periplasm] <=> D-tartrate [cytosol]

47. L-tyrosine reversible transport via proton symport (periplasm)
   H+ [periplasm] + L-Tyrosine [periplasm] <=> H+ [cytosol] + L-Tyrosine [cytosol]
   Genes: WP_078775964.1

48. L-valine reversible transport via proton symport (periplasm)
   H+ [periplasm] + L-Valine [periplasm] <=> H+ [cytosol] + L-Valine [cytosol]

49. Chromate transport via ABC system (periplasm)
   ATP [cytosol] + H2O [cytosol] + Chromate [periplasm] => ADP [cytosol] + H+ [cytosol] + Phosphate [cytosol] + Chromate [cytosol]

50. Chromate transport out via proton antiport (cytoplasm to periplasm)
   H+ [periplasm] + Chromate [cytosol] => H+ [cytosol] + Chromate [periplasm]
   Genes: WP_078776222.1

51. Indole transport via proton symport, irreversible (periplasm)
   H+ [cytosol] + Indole [cytosol] => H+ [periplasm] + Indole [periplasm]
   Genes: WP_078775842.1 or (WP_078775842.1 and WP_078775843.1) or (WP_078775843.1 and WP_078776735.1)

52. Indole transport via proton symport, reversible (periplasm)
   H+ [periplasm] + Indole [periplasm] <=> H+ [cytosol] + Indole [cytosol]

Genes: WP_073302136.1, WP_078776641.1, WP_078776222.1, WP_078777212.1, WP_078776818.1, WP_078776501.1, WP_078775414.1, WP_078775842.1, WP_078775843.1, WP_078776735.1, WP_073305752.1, WP_078775256.1, WP_078776050.1, WP_078775661.1, WP_078775964.1

Subsystem: Transport, Inner Membrane